Cellular respiration > tricarboxylic acid cycle > isocitrate dehydrogenase heterodimer > regulatory component
Daucus carota, MapMan bin assignment (PLAZA 5.0)

Identifier: 2.3.3.2
Parent bin: Cellular respiration > tricarboxylic acid cycle > isocitrate dehydrogenase heterodimer

Genes assigned to this bin (2):
- DCAR_006290
- DCAR_026589
